Protein export - Bibersteinia trehalosi USDA-ARS-USMARC-189
KEGG pathway btrh03060
Organism: Bibersteinia trehalosi USDA-ARS-USMARC-189 (Prokaryotes > Bacteria > other Gammaproteobacteria > Bibersteinia)
The steps and any description are KEGG's general ones. This genome's genes are matched to them by orthology.
Class: Genetic Information Processing > Folding, sorting and degradation

The protein export is the active transport of proteins from the cytoplasm to the exterior of the cell, or to the periplasmic compartment in Gram-negative bacteria. The sec dependent pathway is the general protein export system that transports newly synthesized proteins into or across the cell membrane. The translocation channel is formed from a conserved trimeric membrane protein complex, called the Sec61/SecY complex. The twin-arginine translocation (Tat) pathway is another protein transport system that transports folded proteins in bacteria, archaea, and chloroplasts. Many Tat systems comprise three functionally different membrane proteins, TatA, TatB, and TatC, but TatA and TatE seem to have overlapping functions, with TatA having by far the more important role.

Genes:
F543_3010: Protein translocase subunit SecY [K03076]
F543_490: Preprotein translocase SecE subunit [K03073]
F543_13970: Preprotein translocase subunit SecG [K03075]
F543_7780: Protein translocase subunit SecD [K03072]
F543_7770: SecF [K03074]
F543_7790: UPF0092 membrane protein [K03210]
F543_3660: Inner membrane protein oxaA [K03217]
F543_8230: Protein translocase subunit SecA [K03070; EC 7.4.2.8]
F543_18670: Protein-export protein secB [K03071]
F543_110: Signal recognition particle protein [K03106; EC 3.6.5.4]
F543_3410: Cell division protein FtsY-like protein [K03110]
F543_1540: Sec-independent protein translocase protein TatA [K03116]
F543_1550: Sec-independent protein translocase protein TatB [K03117]
F543_1560: Sec-independent protein translocase protein TatC [K03118]
F543_14450: Signal peptidase I [K03100; EC 3.4.21.89]
F543_21950: Lipoprotein signal peptidase [K03101; EC 3.4.23.36]
